One subsystem of EMBL GEMs Shewanella frigidimarina NCIMB 400, a genome-scale metabolic model of Shewanella frigidimarina NCIMB 400: 5 reactions and 8 genes.
The model file names no subsystems; reactions are grouped by the subsystem or pathway that their identifiers have in BiGG, VMH, KEGG or MetaCyc, so a group may be only a fragment of its pathway.

1. Glutaminase, EC 6.3.5.5
   L-Glutamine + H2O → L-Glutamate + Ammonium  (periplasm)
   Genes: ansA

2. Glutamine synthetase, EC 6.3.1.2
   ATP + L-Glutamate + Ammonium → ADP + L-Glutamine + H+ + Phosphate  (cytosol)
   Genes: glnA or SFRI_RS15560

3. Glutaminase, EC 6.3.5.5
   L-Glutamine + H2O → L-Glutamate + Ammonium  (cytosol)
   Genes: pabB or glsB

4. Glutamate dehydrogenase  NAD, EC 1.4.1.4
   L-Glutamate + H2O + NAD+ → 2-Oxoglutarate + H+ + NADH + Ammonium  (cytosol)
   Genes: SFRI_RS11455

5. Glutamate synthase (NADPH), EC 1.4.1.13
   2-Oxoglutarate + L-Glutamine + H+ + NADPH → 2 L-Glutamate + NADP+  (cytosol)
   Genes: gltB and SFRI_RS15255

Subsystem: Glutamate metabolism